# Vesicle trafficking > ER export trafficking > vesicle tethering > TRAPP-I tethering complex > component TRAPPC1/BET5

Organism: Cardamine hirsuta
Source: MapMan bin assignment (PLAZA 5.0)

Genes assigned to this bin (1):
- CARHR041190

Identifier: 22.1.3.1.1
Parent bin: Vesicle trafficking > ER export trafficking > vesicle tethering > TRAPP-I tethering complex
